Organism: Helianthus annuus
Source: MapMan bin assignment (PLAZA 5.0)

Genes assigned to this bin (1):
- HanXRQChr14g0435171

MapMan bin: DNA damage response > DNA repair polymerase activities > DNA polymerase theta (TEB)
Identifier: 14.2.2
Parent bin: DNA damage response > DNA repair polymerase activities
